# Hspa14
Organism: Rattus norvegicus (translated from human by orthology)
Evidence: text mining, prediction, high-throughput screens or automatic expansion of pathway diagrams; not curated as such by hand
Identifier: Q6AYB4
Protein name: Heat shock 70 kDa protein 14

Text-mined or predicted regulation:
1. Transcription factors without a cited paper, each regulates transcription of Hspa14: A6K2T4 [ENCODE-proximal]; E2f4, Egr1, Foxa1, Foxp1, Gata2, Tfap2c [PAZAR, DoRothEA confidence D]